One subsystem of Penicillium chrysogenum genome-scale model (ModelSEED/ModelSEEDDatabase), a genome-scale metabolic model of Penicillium chrysogenum: 38 reactions.

reaction | equation | compartment | EC | gene rule | PMID
(-)-ureidoglycolate peroxisomal permease | (-)-ureidoglycolate [cytosol] <=> (-)-ureidoglycolate [peroxisome] | several | - | - | -
(R)-lactate peroxisomal permease | (R)-lactate [cytosol] <=> (R)-lactate [peroxisome] | several | - | - | -
2-hydroxybenzylpenicillin peroxisomal permease | 2-hydroxybenzylpenicillin [peroxisome] <=> 2-hydroxybenzylpenicillin [cytosol] | several | - | - | -
4-hydroxyphenoxymethylpenicillin peroxisomal permease | 4-hydroxyphenoxymethylpenicillin [peroxisome] <=> 4-hydroxyphenoxymethylpenicillin [cytosol] | several | - | - | -
6-aminopenicillanate peroxisomal permease | 6-aminopenicillanate [peroxisome] <=> 6-aminopenicillanate [cytosol] | several | - | - | -
8-hydroxypenillic acid peroxisomal permease | 8-hydroxypenillic acid [peroxisome] <=> 8-hydroxypenillic acid [cytosol] | several | - | - | -
acetylcarnitine/carnitine peroxisomal shuttle | acetylcarnitine [cytosol] + carnitine [peroxisome] <=> carnitine [cytosol] + acetylcarnitine [peroxisome] | several | - | - | -
allantoate peroxisomal permease | allantoate [cytosol] <=> allantoate [peroxisome] | several | - | - | -
AMP/ATP/diphosphate peroxisomal shuttle | ATP [cytosol] + AMP [peroxisome] + diphosphate [peroxisome] => AMP [cytosol] + diphosphate [cytosol] + ATP [peroxisome] | several | - | - | -
artificial penicillin peroxisomal permease | artificial penicillin [peroxisome] <=> artificial penicillin [cytosol] | several | - | - | -
decanoyl-CoA peroxisomal permease | decanoyl-CoA [cytosol] <=> decanoyl-CoA [peroxisome] | several | - | - | -
glycine peroxisomal permease | glycine [cytosol] <=> glycine [peroxisome] | several | - | - | -
glycolate peroxisomal permease | glycolate [cytosol] <=> glycolate [peroxisome] | several | - | - | -
heptadecanoyl-CoA peroxisomal permease | heptadecanoyl-CoA [cytosol] <=> heptadecanoyl-CoA [peroxisome] | several | - | - | -
heptanoyl-CoA peroxisomal permease | heptanoyl-CoA [cytosol] <=> heptanoyl-CoA [peroxisome] | several | - | - | -
hexanoyl-CoA peroxisomal permease | hexanoyl-CoA [cytosol] <=> hexanoyl-CoA [peroxisome] | several | - | - | -
hexanoylpenicillin peroxisomal permease | hexanoylpenicillin [peroxisome] <=> hexanoylpenicillin [cytosol] | several | - | - | -
icosanoyl-CoA peroxisomal permease | icosanoyl-CoA [cytosol] <=> icosanoyl-CoA [peroxisome] | several | - | - | -
isopenicillin N peroxisomal permease | isopenicillin N [peroxisome] <=> isopenicillin N [cytosol] | several | - | - | -
L-2-aminoadipate peroxisomal permease | L-2-aminoadipate [cytosol] <=> L-2-aminoadipate [peroxisome] | several | - | - | -
L-alanine peroxisomal permease | L-alanine [cytosol] <=> L-alanine [peroxisome] | several | - | - | -
lauroyl-CoA peroxisomal permease | lauroyl-CoA [cytosol] <=> lauroyl-CoA [peroxisome] | several | - | - | -
L-lysine peroxisomal permease | L-lysine [cytosol] <=> L-lysine [peroxisome] | several | - | - | -
myristoyl-CoA peroxisomal permease | myristoyl-CoA [cytosol] <=> myristoyl-CoA [peroxisome] | several | - | - | -
octanoyl-CoA peroxisomal permease | octanoyl-CoA [cytosol] <=> octanoyl-CoA [peroxisome] | several | - | - | -
octanoylpenicillin peroxisomal permease | octanoylpenicillin [peroxisome] <=> octanoylpenicillin [cytosol] | several | - | - | -
palmitoyl-CoA peroxisomal permease | palmitoyl-CoA [cytosol] <=> palmitoyl-CoA [peroxisome] | several | - | - | -
penicillin G peroxisomal permease | benzylpenicillin [peroxisome] <=> benzylpenicillin [cytosol] | several | - | - | -
pentadecanoyl-CoA peroxisomal permease | pentadecanoyl-CoA [cytosol] <=> pentadecanoyl-CoA [peroxisome] | several | - | - | -
phenoxymethylpenicillin peroxisomal permease | phenoxymethylpenicillin [peroxisome] <=> phenoxymethylpenicillin [cytosol] | several | - | - | -
pyruvate peroxisomal permease | pyruvate [cytosol] <=> pyruvate [peroxisome] | several | - | - | -
stearoyl-CoA peroxisomal permease | stearoyl-CoA [cytosol] <=> stearoyl-CoA [peroxisome] | several | - | - | -
succinate peroxisomal permease | succinate [cytosol] <=> succinate [peroxisome] | several | - | - | -
tridecanoyl-CoA peroxisomal permease | tridecanoyl-CoA [cytosol] <=> tridecanoyl-CoA [peroxisome] | several | - | - | -
urea peroxosomal permease | urea [cytosol] <=> urea [peroxisome] | several | - | - | -
xanthine peroxisomal permease | xanthine [cytosol] <=> xanthine [peroxisome] | several | - | - | -
isocitrate/malate peroxisomal permease | isocitrate [cytosol] + (S)-malate [peroxisome] <=> (S)-malate [cytosol] + isocitrate [peroxisome] | several | - | - | -
malate peroxisomal permease | (S)-malate [cytosol] <=> (S)-malate [peroxisome] | several | - | - | -

Subsystem: Transport, peroxisomal membrane